Lysine biosynthesis in Turicibacter H121

Genome GCF_001543345.1 (Erysipelotrichia); 9 of 12 orthologous groups present.

- MetL1, Aspartate kinase (COG0527; EC 2.7.2.4): AT726_RS00295 (WP_055304691.1, 345 aa), AT726_RS08340 (WP_055305482.1, 398 aa)
  L-aspartate + ATP = 4-phospho-L-aspartate + ADP
- Asd, Aspartate-semialdehyde dehydrogenase (COG0136; EC 1.2.1.11): AT726_RS00300 (WP_055244909.1, 345 aa), AT726_RS08350 (WP_055243263.1, 326 aa)
  L-aspartate 4-semialdehyde + phosphate + NADP(+) = 4-phospho-L-aspartate + NADPH + H(+)
- DapA, 4-hydroxy-tetrahydrodipicolinate synthase (COG0329; EC 4.3.3.7): AT726_RS00290 (WP_055276539.1, 293 aa), AT726_RS08355 (WP_055277261.1, 292 aa)
  L-aspartate 4-semialdehyde + pyruvate = (2S,4S)-4-hydroxy-2,3,4,5-tetrahydrodipicolinate + H2O + H(+)
- DapB, 4-hydroxy-tetrahydrodipicolinate reductase (COG0289; EC 1.17.1.8): AT726_RS08360 (WP_055243261.1, 253 aa), AT726_RS09610 (WP_055277433.1, 236 aa)
  (1) (S)-2,3,4,5-tetrahydrodipicolinate + NAD(+) + H2O = (2S,4S)-4-hydroxy-2,3,4,5-tetrahydrodipicolinate + NADH + H(+). (2) (S)-2,3,4,5-tetrahydrodipicolinate + NADP(+) + H2O = (2S,4S)-4-hydroxy-2,3,4,5-tetrahydrodipicolinate + NADPH + H(+)
- DapD, Tetrahydrodipicolinate N-succinyltransferase (COG2171; EC 2.3.1.117): AT726_RS08365 (WP_055243260.1, 236 aa)
  (S)-2,3,4,5-tetrahydrodipicolinate + succinyl-CoA + H2O = (S)-2-succinylamino-6-oxoheptanedioate + CoA
- AbgB, N-acetyldiaminopimelate deacetylase (COG1473; EC 3.5.1.47): AT726_RS04900 (WP_055275246.1, 393 aa), AT726_RS07255 (WP_055277283.1, 376 aa), AT726_RS08345 (WP_201023048.1, 376 aa), AT726_RS08400 (WP_068759384.1, 394 aa), AT726_RS09380 (WP_068759459.1, 395 aa), AT726_RS09430 (WP_237252344.1, 407 aa)
  N-acetyl-(2S,6S)-2,6-diaminopimelate + H2O = (2S,6S)-2,6-diaminopimelate + acetate
- DapF, Diaminopimelate epimerase (COG0253; EC 5.1.1.7): AT726_RS02960 (WP_055275897.1, 282 aa), AT726_RS08370 (WP_055277259.1, 277 aa)
  (2S,6S)-2,6-diaminopimelate = meso-2,6-diaminopimelate
- LysA, Diaminopimelate decarboxylase (COG0019; EC 4.1.1.20): AT726_RS08335 (WP_055277266.1, 431 aa)
  meso-2,6-diaminopimelate + H(+) = L-lysine + CO2
- ARO8, 2-aminoadipate aminotransferase (COG1167; EC 2.6.1.39): AT726_RS07865 (WP_068759340.1, 487 aa)
  L-2-aminoadipate + 2-oxoglutarate = 2-oxoadipate + L-glutamate
Not found in this genome: LysX (COG0189), Lys2b (COG3320), Saccharopine reductase (COG1748)
